1,6-anhydro-N-acetylmuramate degradation in Amycolatopsis echigonensis

Class: Amino-sugar metabolism. Proteins placed by automatic annotation (unreviewed entries).

Member: anhydro-N-acetylmuramic acid kinase (EC 2.7.1.170). Genes: anmK (ATK30_1828, A0A2N3WB26)
  1,6-anhydro-N-acetyl-beta-muramate + ATP + H2O = N-acetyl-D-muramate 6-phosphate + ADP + H(+) [RHEA:24952]
